Phosphatidylglycerol biosynthesis in Paenibacillus algicola

Class: Phospholipid metabolism. Proteins placed by automatic annotation (unreviewed entries).

Sub-pathway: phosphatidylglycerol from CDP-diacylglycerol
Step 1 of 2: CDP-diacylglycerol--glycerol-3-phosphate 1-phosphatidyltransferase (EC 2.7.8.5). Genes: E6C60_2430 (A0A4P8XKB4)
  a CDP-1,2-diacyl-sn-glycerol + sn-glycerol 3-phosphate = a 1,2-diacyl-sn-glycero-3-phospho-(1'-sn-glycero-3'-phosphate) + CMP + H(+) [RHEA:12593]
